Organism: Fusarium floridanum. Proteins placed by automatic annotation (unreviewed entries).

Member. Genes: CEP51_003159 (A0A428S7B1)
  ATP + H2O = ADP + phosphate + H(+) [RHEA:13065]
Other members. Genes: MEF1 (CEP51_005953, A0A428RUN4)

Pathway: polypeptide chain elongation (protein biosynthesis) in Fusarium floridanum.
